Purine metabolism in Staphylococcus microti DSM 22147
Subsystem of EMBL GEMs Staphylococcus microti DSM 22147, a genome-scale metabolic model of Staphylococcus microti DSM 22147. It holds 4 reactions and 4 genes.
The model file names no subsystems; reactions are grouped by the subsystem or pathway that their identifiers have in BiGG, VMH, KEGG or MetaCyc, so a group may be only a fragment of its pathway.

reaction | equation | compartment | EC | gene rule | PMID
Allantoin transport in via proton symport | Allantoin [extracellular space] + H+ [extracellular space] ⇌ Allantoin [cytosol] + H+ [cytosol] | several | - | WP_044358449.1 | -
Deoxyadenosine kinase | ATP + Deoxyadenosine → ADP + DAMP + H+ | cytosol | 2.7.1.76 | WP_044359270.1 | -
Deoxyguanosine kinase | ATP + Deoxyguanosine → ADP + DGMP + H+ | cytosol | 2.7.1.113, 2.7.1.145, 2.7.1.74 | WP_044359271.1 | -
Nucleoside diphosphate kinase  ATPIDP | ATP + IDP → ADP + ITP | cytosol | 2.7.4.6 | WP_044358867.1 | -